O-Antigen nucleotide sugar biosynthesis - Cyanobacterium aponinum
KEGG pathway can00541
Organism: Cyanobacterium aponinum (Prokaryotes > Bacteria > Cyanobacteriota > Cyanobacterium)
Projected from a reference pathway through KEGG orthologs, so not all of it need apply to this organism.
Class: Metabolism > Glycan biosynthesis and metabolism

The O-antigen is a repetitive glycan polymer with a repeat unit of two to six sugar residues, and comprises the outermost and immunogenic domain of the lipopolysaccharide (map00540). Most of the sugar residues are derived from nucleotide sugars and the genes for their biosynthesis seem to be well conserved among Gram-negative bacterial species. They include UDP-sugars synthesized from Glc-1P via UDP-Glc or from GlcNAc-1P via UDP-GlcNAc, GDP-sugars synthesized from Fru-6P via GDP-Man, and dTDP-sugars and CDP-sugars synthesized from Glc-1P via dTDP-Glc and CDP-Glc, respectively. CMP-sugars are also synthesized from UDP-GlcNAc. The O-antigen nucleotide sugar biosynthesis genes often form gene clusters with glycosyltransferase genes and other processing genes such as for translocation and polymerization.

## dTDP-L-Rha biosynthesis, Glc-1P => dTDP-L-Rha (module M00793, complete in this genome)
(1) D-Glucose 1-phosphate => dTDP-glucose. dTTP + D-Glucose 1-phosphate <=> Diphosphate + dTDP-glucose (R02328, EC 2.7.7.24). Catalysed by glucose-1-phosphate thymidylyltransferase: Cyan10605_1786.
(2) dTDP-glucose => dTDP-4-oxo-6-deoxy-D-glucose. dTDP-glucose <=> dTDP-4-oxo-6-deoxy-D-glucose + H2O (R06513, EC 4.2.1.46). Catalysed by dTDP-glucose 4,6-dehydratase: Cyan10605_3290.
(3) dTDP-4-oxo-6-deoxy-D-glucose <=> dTDP-4-dehydro-beta-L-rhamnose (R06514, EC 5.1.3.13). Catalysed by dTDP-4-dehydrorhamnose 3,5-epimerase: Cyan10605_1793.
(4) dTDP-4-dehydro-beta-L-rhamnose => dTDP-L-rhamnose. dTDP-L-rhamnose + NADP+ <=> dTDP-4-dehydro-beta-L-rhamnose + NADPH + H+ (R02777, EC 1.1.1.133). Catalysed by dTDP-4-dehydrorhamnose reductase: Cyan10605_0955.

## GDP-DDmanHep biosynthesis, sedoheptulose-7P => GDP-DDmanHep (module M01028, complete in this genome)
(1) Sedoheptulose 7-phosphate <=> D-glycero-alpha-D-manno-Heptose 7-phosphate (R09769, EC 5.3.1.28). Catalysed by D-sedoheptulose 7-phosphate isomerase: Cyan10605_1982.
(2) D-glycero-alpha-D-manno-Heptose 7-phosphate => D-glycero-alpha-D-manno-Heptose 1,7-bisphosphate. D-glycero-alpha-D-manno-Heptose 7-phosphate + ATP <=> D-glycero-alpha-D-manno-Heptose 1,7-bisphosphate + ADP (R09770, EC 2.7.1.168). Catalysed by D-glycero-alpha-D-manno-heptose-7-phosphate kinase: Cyan10605_0572.
(3) D-glycero-alpha-D-manno-Heptose 1,7-bisphosphate => D-glycero-alpha-D-manno-Heptose 1-phosphate. D-glycero-alpha-D-manno-Heptose 1,7-bisphosphate + H2O <=> D-glycero-alpha-D-manno-Heptose 1-phosphate + Orthophosphate (R09771, EC 3.1.3.83). Catalysed by D-glycero-D-manno-heptose 1,7-bisphosphate phosphatase: Cyan10605_1004.
(4) D-glycero-alpha-D-manno-Heptose 1-phosphate => GDP-D-glycero-alpha-D-manno-heptose. D-glycero-alpha-D-manno-Heptose 1-phosphate + GTP <=> GDP-D-glycero-alpha-D-manno-heptose + Diphosphate (R09772, EC 2.7.7.71). Catalysed by D-glycero-alpha-D-manno-heptose 1-phosphate guanylyltransferase: Cyan10605_0114.

## GDP-L-Fuc biosynthesis, GDP-Man => GDP-L-Fuc (module M01016, complete in this genome)
(1) GDP-mannose => GDP-4-dehydro-6-deoxy-D-mannose. GDP-mannose <=> GDP-4-dehydro-6-deoxy-D-mannose + H2O (R00888, EC 4.2.1.47). Catalysed by GDPmannose 4,6-dehydratase: Cyan10605_1510.
(2) GDP-4-dehydro-6-deoxy-D-mannose => GDP-L-fucose. GDP-L-fucose + NADP+ <=> GDP-4-dehydro-6-deoxy-D-mannose + NADPH + H+ (R05692, EC 1.1.1.271). Catalysed by GDP-L-fucose synthase: Cyan10605_1512, Cyan10605_2797.

## Further reactions
  UDP-glucose => UDP-glucuronate. UDP-glucose + H2O + 2 NAD+ <=> UDP-glucuronate + 2 NADH + 2 H+ (R00286, EC 1.1.1.22). Catalysed by UDPglucose 6-dehydrogenase: Cyan10605_0546.
  Sedoheptulose 7-phosphate <=> D-glycero-beta-D-manno-Heptose 7-phosphate (R05645, EC 5.3.1.28). Catalysed by D-sedoheptulose 7-phosphate isomerase: Cyan10605_1982.
  D-glycero-beta-D-manno-Heptose 1,7-bisphosphate => D-glycero-beta-D-manno-Heptose 1-phosphate. D-glycero-beta-D-manno-Heptose 1,7-bisphosphate + H2O <=> D-glycero-beta-D-manno-Heptose 1-phosphate + Orthophosphate (R05647, EC 3.1.3.82). Catalysed by D-glycero-D-manno-heptose 1,7-bisphosphate phosphatase: Cyan10605_1004.
  UDP-N-acetyl-alpha-D-glucosamine <=> UDP-N-acetyl-D-mannosamine (R00420, EC 5.1.3.14). Catalysed by UDP-N-acetylglucosamine 2-epimerase (non-hydrolysing): Cyan10605_0756.
  D-Mannose 1-phosphate <=> GDP-mannose. GTP + D-Mannose 1-phosphate <=> Diphosphate + GDP-mannose (R00885, EC 2.7.7.13). Catalysed by mannose-1-phosphate guanylyltransferase: Cyan10605_3293; mannose-1-phosphate guanylyltransferase: Cyan10605_1673; mannose-1-phosphate guanylyltransferase / phosphomannomutase: Cyan10605_0969.
  D-Glucose 1-phosphate <=> UDP-glucose. UTP + D-Glucose 1-phosphate <=> Diphosphate + UDP-glucose (R00289, EC 2.7.7.9). Catalysed by UTP---glucose-1-phosphate uridylyltransferase: Cyan10605_3293.
  N-Acetyl-alpha-D-glucosamine 1-phosphate => UDP-N-acetyl-alpha-D-glucosamine. UTP + N-Acetyl-alpha-D-glucosamine 1-phosphate <=> Diphosphate + UDP-N-acetyl-alpha-D-glucosamine (R00416, EC 2.7.7.23). Catalysed by bifunctional UDP-N-acetylglucosamine pyrophosphorylase / glucosamine-1-phosphate N-acetyltransferase: Cyan10605_2748.

## Compounds on the reference map, across all species
UDP-glucose; UDP-N-acetyl-alpha-D-glucosamine; UDP-alpha-D-galactose; D-Fructose 6-phosphate; GDP-mannose; D-Glucose 1-phosphate; CMP-N-acetylneuraminate; UDP-glucuronate; UDP-N-acetyl-D-galactosamine; N-Acetylneuraminate; D-Mannose 6-phosphate; GDP-L-fucose; CDP-glucose; UDP-D-galacturonate; D-Mannose 1-phosphate; N-Acetyl-D-mannosamine; dTDP-4-dehydro-beta-L-rhamnose; dTDP-glucose; UDP-N-acetyl-D-mannosamine; CDP-4-dehydro-6-deoxy-D-glucose; GDP-4-dehydro-6-deoxy-D-mannose; CDP-abequose; UDP-L-iduronate; GDP-6-deoxy-D-talose; GDP-6-deoxy-D-mannose; dTDP-6-deoxy-beta-L-talose; dTDP-L-rhamnose; CDP-3,6-dideoxy-D-glucose; CDP-3,6-dideoxy-D-mannose; UDP-alpha-D-galactofuranose; dTDP-4-amino-4,6-dideoxy-D-glucose; CDP-4-dehydro-3,6-dideoxy-D-glucose; dTDP-4-amino-4,6-dideoxy-D-galactose; N-Acetyl-alpha-D-glucosamine 1-phosphate; UDP-N-acetyl-2-amino-2-deoxy-D-glucuronate; UDP-2-acetamido-4-dehydro-2,6-dideoxyglucose; UDP-2-acetamido-4-amino-2,4,6-trideoxy-alpha-D-glucose; dTDP-4-acetamido-4,6-dideoxy-D-glucose; UDP-N-acetyl-D-mannosaminouronate; dTDP-D-fucose; dTDP-4-oxo-6-deoxy-D-glucose; dTDP-3-oxo-6-deoxy-D-glucose; dTDP-3-amino-3,6-dideoxy-D-glucose; UDP-N-acetyl-D-galactosaminuronic acid; CDP-4-dehydro-3,6-dideoxy-D-glucose epimer; CDP-ascarylose; UDP-2,3-diacetamido-2,3-dideoxy-alpha-D-glucuronate; UDP-2,3-diacetamido-2,3-dideoxy-alpha-D-mannuronate; UDP-2-acetamido-2,6-dideoxy-beta-L-arabino-hexos-4-ulose; dTDP-3-amino-3,6-dideoxy-alpha-D-galactopyranose; dTDP-3-dehydro-6-deoxy-alpha-D-galactopyranose; UDP-4-amino-4,6-dideoxy-N-acetyl-beta-L-altrosamine; UDP-2,4-bis(acetamido)-2,4,6-trideoxy-beta-L-altropyranose; 2,4-Bis(acetamido)-2,4,6-trideoxy-beta-L-altropyranose; Pseudaminic acid; CMP-pseudaminic acid; dTDP-3-acetamido-3,6-dideoxy-alpha-D-galactopyranose; UDP-2-acetamido-3-amino-2,3-dideoxy-alpha-D-glucuronate; UDP-2-acetamido-2-deoxy-alpha-D-ribo-hex-3-uluronate; dTDP-4-acetamido-4,6-dideoxy-alpha-D-galactose; GDP-4-dehydro-3,6-dideoxy-alpha-D-mannose; GDP-beta-L-colitose; GDP-4-amino-4,6-dideoxy-alpha-D-mannose; GDP-4-acetamido-4,6-dideoxy-alpha-D-mannose; dTDP-alpha-D-fucofuranose; UDP-2-acetamido-2,6-dideoxy-beta-L-talose; UDP-2-acetamido-2,6-dideoxy-beta-L-lyxo-4-hexulose; UDP-N-acetyl-beta-L-fucosamine; UDP-2-acetamido-2-deoxy-alpha-D-galacturonamide; UDP-2,3-dideoxy-2-acetamido-3-acetamidino-alpha-D-mannuronic acid; UDP-2-acetamido-4-(D-alanylamino)-2,4,6-trideoxy-alpha-D-glucopyranose; UDP-2-acetamido-4-(D-alanylamino)-2,4,6-trideoxy-alpha-D-mannopyranose; 2-Acetamido-4-(D-alanylamino)-2,4,6-trideoxy-D-mannopyranose; 5-N-Acetyl-7-N-(D-alanyl)-legionaminic acid; CMP-5-N-acetyl-7-N-(D-alanyl)-legionaminic acid; UDP-2,4-diacetamido-2,4,6-trideoxy-beta-L-idose; UDP-2,4-diacetamido-2,4,6-trideoxy-beta-L-gulose; 2,4-Diacetamido-2,4,6-trideoxy-beta-L-gulose; 5,7-Diacetamido-3,5,7,9-tetradeoxy-L-glycero-D-galacto-non-2-ulosonic acid; CMP-5,7-diacetamido-3,5,7,9-tetradeoxy-L-glycero-D-galacto-non-2-ulosonic acid; dTDP-3-acetamido-3,6-dideoxy-alpha-D-glucose; UDP-2-acetamido-2,6-dideoxy-beta-L-mannose; UDP-2-acetamido-2,6-dideoxy-beta-L-glucose; UDP-2-acetamido-2,6-dideoxy-alpha-D-galactose; UDP-2-acetamido-2,6-dideoxy-alpha-D-glucose; UDP-2,6-dideoxy-2-acetamidino-beta-L-galactose; UDP-4-amino-4,6-dideoxy-N-acetyl-beta-L-idosamine; GDP-N-formyl-alpha-D-perosamine; UDP-2-acetamido-4-amino-2,4,6-trideoxy-D-galactose; UDP-2-acetamido-2-deoxy-L-altruronic acid

## Modules complete in this genome
  dTDP-L-Rha biosynthesis, Glc-1P => dTDP-L-Rha (M00793)
  GDP-L-Fuc biosynthesis, GDP-Man => GDP-L-Fuc (M01016)
  GDP-DDmanHep biosynthesis, sedoheptulose-7P => GDP-DDmanHep (M01028)

## Related pathways
  Amino sugar and nucleotide sugar metabolism
